Organism: Lonicera japonica
Source: MapMan bin assignment (PLAZA 5.0)

Genes assigned to this bin (366):
Lj1A102T26, Lj1A1074T44, Lj1A1075T77, Lj1A1107T61, Lj1A1107T62, Lj1A1108G71, Lj1A1108T71, Lj1A1108T73, Lj1A1108T74, Lj1A1109T47, Lj1A1110G67, Lj1A1110G70, Lj1A1110T74, Lj1A1111T40, Lj1A1111T41, Lj1A1112G28, Lj1A1112T33, Lj1A1113T53, Lj1A1113T54, Lj1A1113T55, Lj1A1114T59, Lj1A1114T60, Lj1A1131T36, Lj1A1145G19, Lj1A1225G78,
Lj1A263T50, Lj1A263T51, Lj1A275T37, Lj1A276T64, Lj1A276T65, Lj1A277T26, Lj1A277T27, Lj1A278T65, Lj1A621T28, Lj1A622T67, Lj1A622T71, Lj1A622T72, Lj1A623G68, Lj1A623T63, Lj1A623T64, Lj1A623T65, Lj1A623T66, Lj1A623T68, Lj1A623T70, Lj1A623T71, Lj1A748T29, Lj1A87T36, Lj1A947G90, Lj1A947T90, Lj1C1008T1,
Lj1C1008T2, Lj1C1038G10, Lj1C105T6, Lj1C1074T6, Lj1C1075T1, Lj1C1109T3, Lj1C1109T4, Lj1C1110T4, Lj1C1110T5, Lj1C1111T1, Lj1C1112T0, Lj1C1112T2, Lj1C1127G4, Lj1C1127T4, Lj1C1127T5, Lj1C1129G11, Lj1C1130G1, Lj1C1132T1, Lj1C278T3, Lj1C622T24, Lj1C622T3, Lj1C623G9, Lj1C945G2, Lj1C947T2, Lj1C947T6,
Lj1E276T0, Lj1E676T0, Lj1P1007T36, Lj1P1042T77, Lj1P1045T13, Lj1P1045T27, Lj1P1046T14, Lj1P1046T32, Lj1P1047T16, Lj1P1103T20, Lj1P1114T27, Lj1P1114T35, Lj1P1149T60, Lj1P1208T12, Lj1P276T20, Lj1P837T20, Lj2A1043T32, Lj2A1071T66, Lj2A1071T67, Lj2A1072G117, Lj2A1072T116, Lj2A1092T49, Lj2A1110T55, Lj2A1122T42, Lj2A122T28,
Lj2A223T47, Lj2A29T75, Lj2A29T77, Lj2A29T78, Lj2A29T79, Lj2A386G78, Lj2A424T69, Lj2A506G45, Lj2A527T46, Lj2A528T18, Lj2A529T42, Lj2A530T43, Lj2A530T44, Lj2A531T42, Lj2A85T59, Lj2C1016T0, Lj2C1072T10, Lj2C1072T5, Lj2C1092T2, Lj2C116T15, Lj2C117T12, Lj2C117T14, Lj2C117T15, Lj2C28T0, Lj2C28T1,
Lj2C28T2, Lj2C28T3, Lj2C29G4, Lj2C355T7, Lj2C529T0, Lj2C530T4, Lj2C531T4, Lj2C651T2, Lj2C84T8, Lj2C991T17, Lj2P117T75, Lj2P320T30, Lj2P386T45, Lj2P532T14, Lj2P650T16, Lj2P650T6, Lj2P651T15, Lj2P651T29, Lj3A1004T97, Lj3A113T88, Lj3A113T89, Lj3A113T90, Lj3A145T26, Lj3A18T15, Lj3A930T62,
Lj3C1079T1, Lj3C112T7, Lj3C113T5, Lj3C114T0, Lj3C114T5, Lj3C141T4, Lj3C142T0, Lj3C15G0, Lj3C15T4, Lj3C16G2, Lj3C17G6, Lj3C18T2, Lj3C860G16, Lj3C930T11, Lj3C992T15, Lj3C992T16, Lj3P1004T82, Lj3P1T17, Lj3P257T8, Lj3P258T6, Lj3P260T8, Lj3P292T6, Lj3P294T4, Lj3P298T2, Lj3P337T7,
Lj3P341T4, Lj3P955T14, Lj3P992T24, Lj3P993T11, Lj4A100T48, Lj4A118T60, Lj4A169T37, Lj4A3T60, Lj4A415T13, Lj4A419T14, Lj4A768G86, Lj4A768G88, Lj4A768G89, Lj4A768T95, Lj4A793T54, Lj4A840T42, Lj4A897T79, Lj4A897T80, Lj4A897T81, Lj4A99G61, Lj4A99T59, Lj4C100T2, Lj4C115T13, Lj4C420T2, Lj4C62T4,
Lj4C768T0, Lj4C768T21, Lj4C768T22, Lj4C87T4, Lj4P195T40, Lj4P768T79, Lj4P840T21, Lj4P841T13, Lj4P842T35, Lj5A211G80, Lj5A211T83, Lj5A212G84, Lj5A236G56, Lj5A236T61, Lj5A320T71, Lj5A324T64, Lj5C121G3, Lj5C121G4, Lj5P214T29, Lj5P559T17, Lj5P561T7, Lj5P565T11, Lj5P567T46, Lj6A271G53, Lj6A33T27,
Lj6A349T32, Lj6A350T83, Lj6A352T61, Lj6A352T62, Lj6A354T19, Lj6A356T31, Lj6A43T48, Lj6A44T12, Lj6A528T45, Lj6A670T86, Lj6A732T70, Lj6A795G71, Lj6A801T75, Lj6A804T71, Lj6C33G3, Lj6C350T9, Lj6C352T2, Lj6C355T2, Lj6C355T3, Lj6C356T4, Lj6C356T5, Lj6C359T11, Lj6C365G1, Lj6C50G2, Lj6C50G4,
Lj6C642T14, Lj6C670T22, Lj6C735T2, Lj6C801G3, Lj6C803T15, Lj6E358T0, Lj6P350T23, Lj6P350T24, Lj6P350T41, Lj6P350T67, Lj6P351T10, Lj6P351T28, Lj6P352T47, Lj6P353T15, Lj6P353T27, Lj6P353T38, Lj6P353T57, Lj6P355T18, Lj6P355T19, Lj6P355T37, Lj6P355T50, Lj6P355T54, Lj6P357T10, Lj6P357T21, Lj6P357T35,
Lj6P357T53, Lj6P358T17, Lj6P359T22, Lj6P360T2, Lj6P361T27, Lj6P361T7, Lj6P362T8, Lj6P363T8, Lj6P364T22, Lj6P364T4, Lj6P365T8, Lj6P366T16, Lj6P642T21, Lj6P801T29, Lj7A298G54, Lj7A298T57, Lj7A471G94, Lj7A471T89, Lj7A471T90, Lj7A471T91, Lj7A471T93, Lj7A472G58, Lj7A472G59, Lj7A541T80, Lj7C257T6,
Lj7C258T6, Lj7C258T7, Lj7C298G8, Lj7C467T8, Lj7C569G9, Lj7P134T16, Lj7P162T18, Lj7P257T13, Lj7P468T10, Lj7P502T18, Lj7P541T22, Lj7P590T31, Lj7P590T46, Lj8A120T54, Lj8A305T45, Lj8A314T34, Lj8A317T45, Lj8A74T65, Lj8A74T66, Lj8A74T67, Lj8A74T68, Lj8C210G4, Lj8C291T8, Lj8C292G4, Lj8C292T2,
Lj8C99T16, Lj8P153T28, Lj8P325T15, Lj9A178G29, Lj9A179T49, Lj9A179T50, Lj9A322T56, Lj9A338G76, Lj9A352T75, Lj9A352T77, Lj9A354G37, Lj9A474T82, Lj9A591T82, Lj9A611G97, Lj9A614T46, Lj9A687G77, Lj9A687T78, Lj9C178T1, Lj9C179G0, Lj9C180T5, Lj9C323T4, Lj9C338T4, Lj9C352G2, Lj9C354G5, Lj9C474T15,
Lj9P186T14, Lju124C17G8, Lju124C46T5, Lju124C47G10, Lju124C47T24, Lju124P46T72, Lju1319C2T1, Lju188C6G5, Lju188C7T5, Lju188C7T6, Lju2073C0T3, Lju41A4T66, Lju41A4T67, Lju41C34T5, Lju41C3G4, Lju50A24T52

MapMan bin: Enzyme classification > EC_2 transferases > EC_2.4 glycosyltransferase
Identifier: 50.2.4
Parent bin: Enzyme classification > EC_2 transferases
